Detoxification

Organism: Corymbia citriodora
Source: Plant Reactome R-CCI-9613003

Inferred computationally, by protein orthology, from the curated rice pathway; names of forms and residue numbers follow that pathway's proteins.

Parent pathway: Metabolism and regulation
Sub-pathways:
- Reactive oxygen species (ROS) homeostasis

Members (sub-pathways included) (26): gene-BT93_A0919, gene-BT93_A1384, gene-BT93_A2392, gene-BT93_B1886, gene-BT93_B2094, gene-BT93_C1732, gene-BT93_C1733, gene-BT93_D0504, gene-BT93_D1000, gene-BT93_E2568, gene-BT93_E2569, gene-BT93_E2570, gene-BT93_G0792, gene-BT93_G0793, gene-BT93_G0794, gene-BT93_G2021, gene-BT93_H2977, gene-BT93_H3157, gene-BT93_H3788, gene-BT93_J0766, gene-BT93_K2455, gene-BT93_K2456, gene-BT93_L1337, gene-BT93_L3038, gene-BT93_L3850, gene-BT93_L3858
Oryza sativa Japonica Group genes: CPK13, CPK5, RBOHE, RBOHF